Organism: Aquilegia oxysepala
Source: MapMan bin assignment (PLAZA 5.0)

Factor (3):
Aqoxy5G00543, Aqoxy5G03736, Aqoxy2G03229

Factor (2):
Aqoxy6G00639, Aqoxy7G03864

Factor (2):
Aqoxy5G03848, Aqoxy7G00703

Factor (2):
Aqoxy1G00469, Aqoxy4G02424

MapMan bin: Protein biosynthesis > organelle machinery > translation elongation
Identifier: 17.7.4
Parent bin: Protein biosynthesis > organelle machinery
Child terms with annotated genes: Protein biosynthesis > organelle machinery > translation elongation > elongation factor (EF-Tu) (3); Protein biosynthesis > organelle machinery > translation elongation > elongation factor (EF-Ts) (2); Protein biosynthesis > organelle machinery > translation elongation > elongation factor (EF-G) (2); Protein biosynthesis > organelle machinery > translation elongation > elongation factor (EF-P) (2)
